Glutathione metabolism in Salmonella bongori serovar 66:z41:- str. SA19983605

Class: Sulfur metabolism. Proteins placed by automatic annotation (unreviewed entries).

Member: glutathione gamma-glutamate hydrolase (EC 3.4.19.13); gamma-glutamyltransferase (EC 2.3.2.2). Genes: LFZ56_01400 (A0A248K4C5)
  an S-substituted glutathione + H2O = an S-substituted L-cysteinylglycine + L-glutamate [RHEA:59468]
  an N-terminal (5-L-glutamyl)-[peptide] + an alpha-amino acid = 5-L-glutamyl amino acid + an N-terminal L-alpha-aminoacyl-[peptide] [RHEA:23904]
  glutathione + H2O = L-cysteinylglycine + L-glutamate [RHEA:28807]
